A KEGG organism pathway
Organism: Microcella humidisoli (Prokaryotes > Bacteria > Actinomycetota > Microcella)
Genes are placed on KEGG's reference pathway by orthology. The organism may not use every step.

[Reaction sequence 1]
1. Pantothenate => D-4'-Phosphopantothenate. ATP + Pantothenate <=> ADP + D-4'-Phosphopantothenate (R03018, EC 2.7.1.33). Catalysed by type I pantothenate kinase: coaA (NNL39_06780).
2. D-4'-Phosphopantothenate => (R)-4'-Phosphopantothenoyl-L-cysteine. CTP + D-4'-Phosphopantothenate + L-Cysteine <=> CMP + Diphosphate + (R)-4'-Phosphopantothenoyl-L-cysteine (R04231, EC 6.3.2.5). Catalysed by phosphopantothenoylcysteine decarboxylase / phosphopantothenate---cysteine ligase: coaBC (NNL39_11925).
3. (R)-4'-Phosphopantothenoyl-L-cysteine => Pantetheine 4'-phosphate. (R)-4'-Phosphopantothenoyl-L-cysteine <=> Pantetheine 4'-phosphate + CO2 (R03269, EC 4.1.1.36). Catalysed by phosphopantothenoylcysteine decarboxylase / phosphopantothenate---cysteine ligase: coaBC.
4. Pantetheine 4'-phosphate <=> Dephospho-CoA. ATP + Pantetheine 4'-phosphate <=> Diphosphate + Dephospho-CoA (R03035, EC 2.7.7.3). Catalysed by pantetheine-phosphate adenylyltransferase: coaD (NNL39_01545).
5. Dephospho-CoA => CoA. ATP + Dephospho-CoA <=> ADP + CoA (R00130, EC 2.7.1.24). Catalysed by dephospho-CoA kinase: coaE (NNL39_11785).

[Reaction sequence 2 (genes listed for only part of it)]
1. L-Valine <=> 3-Methyl-2-oxobutanoic acid. L-Valine + 2-Oxoglutarate <=> 3-Methyl-2-oxobutanoic acid + L-Glutamate (R01214, EC 2.6.1.42). Catalysed by branched-chain amino acid aminotransferase: NNL39_08470.
2. 3-Methyl-2-oxobutanoic acid => 2-Dehydropantoate. 5,10-Methylenetetrahydrofolate + 3-Methyl-2-oxobutanoic acid + H2O <=> Tetrahydrofolate + 2-Dehydropantoate (R01226, EC 2.1.2.11). Catalysed by 3-methyl-2-oxobutanoate hydroxymethyltransferase: panB (NNL39_12405).
3. 2-Dehydropantoate <=> (R)-Pantoate. (R)-Pantoate + NADP+ <=> 2-Dehydropantoate + NADPH + H+ (R02472, EC 1.1.1.169). Catalysed by 2-dehydropantoate 2-reductase: NNL39_03070, NNL39_03140, NNL39_12805.
4. New starting compound: L-Aspartate => beta-Alanine. Reaction R00489. No gene is listed for this step.
5. (R)-Pantoate + beta-Alanine => Pantothenate. ATP + (R)-Pantoate + beta-Alanine <=> AMP + Diphosphate + Pantothenate (R02473, EC 6.3.2.1). Catalysed by pantoate--beta-alanine ligase: panC (NNL39_04125).

[Further reactions]
3-Aminopropanal => beta-Alanine. 3-Aminopropanal + NAD+ + H2O <=> beta-Alanine + NADH + H+ (R00904, EC 1.2.1.3). Catalysed by aldehyde dehydrogenase (NAD+): NNL39_08035, NNL39_12815.
CoA + Apo-[acyl-carrier protein] => Acyl-carrier protein + Adenosine 3',5'-bisphosphate. CoA + Apo-[acyl-carrier protein] <=> Adenosine 3',5'-bisphosphate + Acyl-carrier protein (R01625, EC 2.7.8.7). Catalysed by holo-[acyl-carrier protein] synthase: NNL39_06790.
Pyruvate => (S)-2-Acetolactate. (S)-2-Acetolactate + CO2 <=> 2 Pyruvate (R00226, EC 2.2.1.6). Catalysed by acetolactate synthase I/II/III large subunit: NNL39_08420; acetolactate synthase I/III small subunit: ilvN (NNL39_08425).
(S)-2-Acetolactate => (R)-2,3-Dihydroxy-3-methylbutanoate. (R)-2,3-Dihydroxy-3-methylbutanoate + NADP+ <=> (S)-2-Acetolactate + NADPH + H+ (R04439, EC 1.1.1.86). Catalysed by ketol-acid reductoisomerase: ilvC (NNL39_08430).
(R)-2,3-Dihydroxy-3-methylbutanoate => 3-Methyl-2-oxobutanoic acid. (R)-2,3-Dihydroxy-3-methylbutanoate <=> 3-Methyl-2-oxobutanoic acid + H2O (R04441, EC 4.2.1.9). Catalysed by dihydroxy-acid dehydratase: ilvD (NNL39_08415).
5,6-Dihydrouracil => 3-Ureidopropionate. 5,6-Dihydrouracil + H2O <=> 3-Ureidopropionate (R02269, EC 3.5.2.2). Catalysed by dihydropyrimidinase: hydA (NNL39_01290).
3-Ureidopropionate => beta-Alanine. 3-Ureidopropionate + H2O <=> beta-Alanine + CO2 + Ammonia (R00905, EC 3.5.1.6). Catalysed by beta-ureidopropionase: NNL39_01295.
Pantetheine => Pantetheine 4'-phosphate. ATP + Pantetheine <=> ADP + Pantetheine 4'-phosphate (R02971, EC 2.7.1.33). Catalysed by type I pantothenate kinase: coaA.
N-((R)-Pantothenoyl)-L-cysteine => (R)-4'-Phosphopantothenoyl-L-cysteine. ATP + N-((R)-Pantothenoyl)-L-cysteine <=> ADP + (R)-4'-Phosphopantothenoyl-L-cysteine (R04391, EC 2.7.1.33). Catalysed by type I pantothenate kinase: coaA.

This pathway is Pantothenate and CoA biosynthesis - Microcella humidisoli.
KEGG pathway mhum00770
Class: Metabolism > Metabolism of cofactors and vitamins

[Modules complete in this genome]
Valine/isoleucine biosynthesis, pyruvate => valine / 2-oxobutanoate => isoleucine (M00019)
Coenzyme A biosynthesis, pantothenate => CoA (M00120)
